Organism: Kosakonia oryzendophytica. Proteins placed by automatic annotation (unreviewed entries).

Sub-pathway: menaquinol from 1,4-dihydroxy-2-naphthoate
Step 1 of 2: 1,4-dihydroxy-2-naphthoate polyprenyltransferase (EC 2.5.1.74). Genes: menA (GA0061071_11327, A0A1C4DLN2)
  an all-trans-polyprenyl diphosphate + 1,4-dihydroxy-2-naphthoate + H(+) = a 2-demethylmenaquinol + CO2 + diphosphate [RHEA:26478]
Step 2 of 2: demethylmenaquinone methyltransferase (EC 2.1.1.163); 2-methoxy-6-polyprenyl-1,4-benzoquinol methylase (EC 2.1.1.201). Genes: ubiE (GA0061071_11717, A0A1C4E2V2)
  a 2-demethylmenaquinol + S-adenosyl-L-methionine = a menaquinol + S-adenosyl-L-homocysteine + H(+) [RHEA:42640]
  a 2-methoxy-6-(all-trans-polyprenyl)benzene-1,4-diol + S-adenosyl-L-methionine = a 5-methoxy-2-methyl-3-(all-trans-polyprenyl)benzene-1,4-diol + S-adenosyl-L-homocysteine + H(+) [RHEA:28286]

Not placed at a step:
Member: o-succinylbenzoate synthase (EC 4.2.1.113). Genes: menC (GA0061071_101340, A0A1C3Z428)
  (1R,6R)-6-hydroxy-2-succinyl-cyclohexa-2,4-diene-1-carboxylate = 2-succinylbenzoate + H2O [RHEA:10196]
Member: isochorismate synthase (EC 5.4.4.2). Genes: menF (GA0061071_101344, A0A1C3Z495)
  chorismate = isochorismate [RHEA:18985]
Member: 2-succinyl-5-enolpyruvyl-6-hydroxy-3-cyclohexene-1-carboxylic-acid synthase (EC 2.2.1.9). Genes: menD (GA0061071_101343, A0A1C3Z3X5)
  isochorismate + 2-oxoglutarate + H(+) = 5-enolpyruvoyl-6-hydroxy-2-succinyl-cyclohex-3-ene-1-carboxylate + CO2 [RHEA:25593]
Member: 2-succinyl-6-hydroxy-2,4-cyclohexadiene-1-carboxylate synthase (EC 4.2.99.20). Genes: menH (GA0061071_101342, A0A1C3Z3R8)
  5-enolpyruvoyl-6-hydroxy-2-succinyl-cyclohex-3-ene-1-carboxylate = (1R,6R)-6-hydroxy-2-succinyl-cyclohexa-2,4-diene-1-carboxylate + pyruvate [RHEA:25597]
Member: 1,4-dihydroxy-2-naphthoyl-CoA hydrolase (EC 3.1.2.28). Genes: menI (GA0061071_11142, A0A1C4DAI6)
  1,4-dihydroxy-2-naphthoyl-CoA + H2O = 1,4-dihydroxy-2-naphthoate + CoA + H(+) [RHEA:26309]
Member: 1,4-dihydroxy-2-naphthoyl-CoA synthase (EC 4.1.3.36). Genes: menB (GA0061071_101341, A0A1C3Z425)
  2-succinylbenzoyl-CoA + H(+) = 1,4-dihydroxy-2-naphthoyl-CoA + H2O [RHEA:26562]

Pathway: menaquinone biosynthesis (quinol/quinone metabolism) in Kosakonia oryzendophytica.
